D-alanine biosynthesis in Cupriavidus basilensis

Class: Amino-acid biosynthesis. Proteins placed by automatic annotation (unreviewed entries).

Sub-pathway: D-alanine from L-alanine
Step 1 of 1: alanine racemase (EC 5.1.1.1). Genes: RR42_m2435 (A0A0C4Y3L9)
  L-alanine = D-alanine [RHEA:20249]
